IMP biosynthesis via de novo pathway in Abrus precatorius

Class: Purine metabolism. Proteins placed by automatic annotation (unreviewed entries).

Sub-pathway: IMP from 5-formamido-1-(5-phospho-D-ribosyl)imidazole-4-carboxamide
Step 1 of 1: IMP cyclohydrolase (EC 3.5.4.10); phosphoribosylaminoimidazolecarboxamide formyltransferase (EC 2.1.2.3). Genes: LOC113854526 (A0A8B8KDS0)
  IMP + H2O = 5-formamido-1-(5-phospho-D-ribosyl)imidazole-4-carboxamide [RHEA:18445]
  (6R)-10-formyltetrahydrofolate + 5-amino-1-(5-phospho-beta-D-ribosyl)imidazole-4-carboxamide = 5-formamido-1-(5-phospho-D-ribosyl)imidazole-4-carboxamide + (6S)-5,6,7,8-tetrahydrofolate [RHEA:22192]

Sub-pathway: N(1)-(5-phospho-D-ribosyl)glycinamide from 5-phospho-alpha-D-ribose 1-diphosphate
Step 1 of 2: amidophosphoribosyltransferase (EC 2.4.2.14). Genes: LOC113865151 (A0A8B8LGG7), LOC113864735 (A0A8B8LIH1)
  5-phospho-beta-D-ribosylamine + L-glutamate + diphosphate = 5-phospho-alpha-D-ribose 1-diphosphate + L-glutamine + H2O [RHEA:14905]
Step 2 of 2: phosphoribosylamine--glycine ligase (EC 6.3.4.13). Genes: LOC113872269 (A0A8B8MCC3)
  5-phospho-beta-D-ribosylamine + glycine + ATP = N(1)-(5-phospho-beta-D-ribosyl)glycinamide + ADP + phosphate + H(+) [RHEA:17453]

Sub-pathway: N(2)-formyl-N(1)-(5-phospho-D-ribosyl)glycinamide from N(1)-(5-phospho-D-ribosyl)glycinamide (10-formyl THF route)
Step 1 of 1: phosphoribosylglycinamide formyltransferase 1 (EC 2.1.2.2). Genes: LOC113849017 (A0A8B8JSC1), LOC113850287 (A0A8B8JZ68)
  N(1)-(5-phospho-beta-D-ribosyl)glycinamide + (6R)-10-formyltetrahydrofolate = N(2)-formyl-N(1)-(5-phospho-beta-D-ribosyl)glycinamide + (6S)-5,6,7,8-tetrahydrofolate + H(+) [RHEA:15053]

Sub-pathway: 5-amino-1-(5-phospho-D-ribosyl)imidazole from N(2)-formyl-N(1)-(5-phospho-D-ribosyl)glycinamide
Step 1 of 2: phosphoribosylformylglycinamidine synthase (EC 6.3.5.3). Genes: LOC113850168 (A0A8B8K091), LOC113850302 (A0A8B8K0T1)
  N(2)-formyl-N(1)-(5-phospho-beta-D-ribosyl)glycinamide + L-glutamine + ATP + H2O = 2-formamido-N(1)-(5-O-phospho-beta-D-ribosyl)acetamidine + L-glutamate + ADP + phosphate + H(+) [RHEA:17129]
Step 2 of 2: phosphoribosylformylglycinamidine cyclo-ligase (EC 6.3.3.1). Genes: LOC113855001 (A0A8B8KG69)
  2-formamido-N(1)-(5-O-phospho-beta-D-ribosyl)acetamidine + ATP = 5-amino-1-(5-phospho-beta-D-ribosyl)imidazole + ADP + phosphate + H(+) [RHEA:23032]

Sub-pathway: 5-amino-1-(5-phospho-D-ribosyl)imidazole-4-carboxylate from 5-amino-1-(5-phospho-D-ribosyl)imidazole (carboxylase route)
Step 1 of 1: phosphoribosylaminoimidazole carboxylase (EC 4.1.1.21). Genes: LOC113872785 (A0A8B8MCK0)
  5-amino-1-(5-phospho-D-ribosyl)imidazole-4-carboxylate + H(+) = 5-amino-1-(5-phospho-beta-D-ribosyl)imidazole + CO2 [RHEA:10792]

Sub-pathway: 5-amino-1-(5-phospho-D-ribosyl)imidazole-4-carboxamide from 5-amino-1-(5-phospho-D-ribosyl)imidazole-4-carboxylate
Step 1 of 2: phosphoribosylaminoimidazolesuccinocarboxamide synthase (EC 6.3.2.6). Genes: LOC113846422 (A0A8B8JGI2)
  5-amino-1-(5-phospho-D-ribosyl)imidazole-4-carboxylate + L-aspartate + ATP = (2S)-2-[5-amino-1-(5-phospho-beta-D-ribosyl)imidazole-4-carboxamido]succinate + ADP + phosphate + 2 H(+) [RHEA:22628]
Step 2 of 2: adenylosuccinate lyase (EC 4.3.2.2). Genes: LOC113846612 (A0A8B8JI26)
  (2S)-2-[5-amino-1-(5-phospho-beta-D-ribosyl)imidazole-4-carboxamido]succinate = 5-amino-1-(5-phospho-beta-D-ribosyl)imidazole-4-carboxamide + fumarate [RHEA:23920]
  N(6)-(1,2-dicarboxyethyl)-AMP = fumarate + AMP [RHEA:16853]

Not placed at a step:
Other members. Genes: LOC113872785 (A0A8B8MF71)
